# Cysteine and methionine metabolism - Paramormyrops kingsleyae
KEGG pathway pki00270
Organism: Paramormyrops kingsleyae (Eukaryotes > Animals > Fishes > other Teleostei)
Derived from the reference map by orthology, which does not show that the pathway is active here.
Class: Metabolism > Amino acid metabolism

Cysteine and methionine are sulfur-containing amino acids. Cysteine is synthesized from serine through different pathways in different organism groups. In bacteria and plants, cysteine is converted from serine (via acetylserine) by transfer of hydrogen sulfide. In animals, methionine-derived homocysteine is used as sulfur source and its condensation product with serine (cystathionine) is converted to cysteine. Cysteine is metabolized to pyruvate in multiple routes. Methionine is an essential amino acid, which animals cannot synthesize. In bacteria and plants, methionine is synthesized from aspartate. S-Adenosylmethionine (SAM), synthesized from methionine and ATP, is a methyl group donor in many important transfer reactions including DNA methylation for regulation of gene expression. SAM may also be used to regenerate methionine in the methionine salvage pathway.

[Methionine degradation (module M00035, complete in this genome)]
1. L-Methionine => S-Adenosyl-L-methionine. Orthophosphate + Diphosphate + S-Adenosyl-L-methionine <=> ATP + L-Methionine + H2O (R00177, EC 2.5.1.6). Catalysed by S-adenosylmethionine synthetase: mat2a (111835596), mat2al (111836114), mat1a (111848423), mat2b (111850861).
2. S-Adenosyl-L-methionine => S-Adenosyl-L-homocysteine. S-Adenosyl-L-methionine + DNA cytosine <=> S-Adenosyl-L-homocysteine + 5-Methylcytosine in DNA (R04858, EC 2.1.1.37). Catalysed by DNA (cytosine-5)-methyltransferase 1: 111854594; DNA (cytosine-5)-methyltransferase 3: 111857940, dnmt3a (111851525); DNA (cytosine-5)-methyltransferase 3B: dnmt3ba (111835890), dnmt3bb.1 (111837078).
3. S-Adenosyl-L-homocysteine => L-Homocysteine. S-Adenosyl-L-homocysteine + H2O <=> Adenosine + L-Homocysteine (R00192, EC 3.13.2.1). Catalysed by adenosylhomocysteinase: ahcyl1 (111834335), 111838556, ahcy (111835307), 111858896, ahcyl2b (111859025).
4. L-Serine + L-Homocysteine => L-Cystathionine. L-Serine + L-Homocysteine <=> L-Cystathionine + H2O (R01290, EC 4.2.1.22). Catalysed by cystathionine beta-synthase: 111843683, cbsb (111851874).

[Methionine salvage pathway (module M00034, partly present)]
1. L-Methionine => S-Adenosyl-L-methionine. Reaction R00177 (mat2a, mat2al, mat1a, mat2b), as in step 1 of module M00035.
2. S-Adenosyl-L-methionine => S-Adenosylmethioninamine. S-Adenosyl-L-methionine + H+ <=> S-Adenosylmethioninamine + CO2 (R00178, EC 4.1.1.50). Catalysed by S-adenosylmethionine decarboxylase: amd1 (111843015).
3. S-Adenosylmethioninamine => 5'-Methylthioadenosine. S-Adenosylmethioninamine + Putrescine <=> 5'-Methylthioadenosine + Spermidine (R01920, EC 2.5.1.16). Catalysed by spermidine synthase: srm (111834419).
4. 5'-Methylthioadenosine => 5-Methylthio-D-ribose. Reaction R01401. No gene is listed for this step.
5. 5-Methylthio-D-ribose => S-Methyl-5-thio-D-ribose 1-phosphate. Reaction R04143. No gene is listed for this step.
  Alternative to steps 4-5: 5'-Methylthioadenosine => S-Methyl-5-thio-D-ribose 1-phosphate. 5'-Methylthioadenosine + Orthophosphate <=> Adenine + S-Methyl-5-thio-D-ribose 1-phosphate (R01402, EC 2.4.2.28). Catalysed by 5'-methylthioadenosine phosphorylase: mtap (111837359); purine-nucleoside/S-methyl-5'-thioadenosine phosphorylase / adenosine deaminase: lacc1 (111852767).
6. S-Methyl-5-thio-D-ribose 1-phosphate <=> S-Methyl-5-thio-D-ribulose 1-phosphate (R04420, EC 5.3.1.23). Catalysed by methylthioribose-1-phosphate isomerase: mri1 (111858851).
7. S-Methyl-5-thio-D-ribulose 1-phosphate => 2,3-Diketo-5-methylthiopentyl-1-phosphate. S-Methyl-5-thio-D-ribulose 1-phosphate <=> 2,3-Diketo-5-methylthiopentyl-1-phosphate + H2O (R07392, EC 4.2.1.109). Catalysed by methylthioribulose-1-phosphate dehydratase: apip (111841340).
8. 2,3-Diketo-5-methylthiopentyl-1-phosphate => 2-Hydroxy-3-keto-5-methylthiopentenyl-1-phosphate. Reaction R07393. No gene is listed for this step.
9. 2-Hydroxy-3-keto-5-methylthiopentenyl-1-phosphate => 1,2-Dihydroxy-5-(methylthio)pent-1-en-3-one. Reaction R07394. No gene is listed for this step.
  Alternative to steps 8-9: 2,3-Diketo-5-methylthiopentyl-1-phosphate => 1,2-Dihydroxy-5-(methylthio)pent-1-en-3-one. 2,3-Diketo-5-methylthiopentyl-1-phosphate + H2O <=> 1,2-Dihydroxy-5-(methylthio)pent-1-en-3-one + Orthophosphate (R07395, EC 3.1.3.77). Catalysed by enolase-phosphatase E1: enoph1 (111835684).
10. 1,2-Dihydroxy-5-(methylthio)pent-1-en-3-one => 4-Methylthio-2-oxobutanoic acid. Reaction R07364. No gene is listed for this step.
11. 4-Methylthio-2-oxobutanoic acid => L-Methionine. 4-Methylthio-2-oxobutanoic acid + L-Glutamate <=> L-Methionine + 2-Oxoglutarate (R07396, EC 2.6.1.5). Catalysed by tyrosine aminotransferase: tat (111851824).

[Further reactions]
  L-Cystathionine => L-Homocysteine. L-Cystathionine + H2O <=> L-Homocysteine + Ammonia + Pyruvate (R01286, EC 4.4.1.13). Catalysed by kynurenine---oxoglutarate transaminase / cysteine-S-conjugate beta-lyase / glutamine---phenylpyruvate transaminase: kyat1 (111841854), kyat3 (111854627).
  L-Homocysteine => L-Methionine. 5-Methyltetrahydrofolate + L-Homocysteine <=> Tetrahydrofolate + L-Methionine (R00946, EC 2.1.1.13). Catalysed by 5-methyltetrahydrofolate--homocysteine methyltransferase: mtr (111853695).
  L-Cystathionine <=> L-Cysteine. L-Cystathionine + H2O <=> L-Cysteine + Ammonia + 2-Oxobutanoate (R01001, EC 4.4.1.1). Catalysed by cystathionine gamma-lyase: cth (111858581).
  4-Methylthio-2-oxobutanoic acid => L-Methionine. L-Methionine + H2O + Oxygen <=> 4-Methylthio-2-oxobutanoic acid + Ammonia + Hydrogen peroxide (R00648, EC 1.4.3.2). Catalysed by L-amino-acid oxidase: il4i1 (111833916).
  S-Adenosyl-L-methionine => S-Adenosyl-L-homocysteine. S-Adenosyl-L-methionine + Glycine <=> S-Adenosyl-L-homocysteine + Sarcosine (R00367, EC 2.1.1.20). Catalysed by glycine N-methyltransferase: gnmt (111834432).
  S-Adenosylmethioninamine => 5'-Methylthioadenosine. S-Adenosylmethioninamine + Spermidine <=> 5'-Methylthioadenosine + Spermine (R02869, EC 2.5.1.22). Catalysed by spermine synthase: sms (111860978).
  L-Homocysteine => L-Methionine. Betaine + L-Homocysteine <=> N,N-Dimethylglycine + L-Methionine (R02821, EC 2.1.1.5). Catalysed by betaine-homocysteine S-methyltransferase: bhmt (111849814), 111849880.
  L-Homocysteine => L-Methionine. S-Methyl-L-methionine + L-Homocysteine <=> 2 L-Methionine (R11063, EC 2.1.1.10). Catalysed by homocysteine S-methyltransferase: 111838140.
  2-Oxobutanoate <=> (S)-2-Aminobutanoate. (S)-2-Aminobutanoate + 2-Oxoglutarate <=> 2-Oxobutanoate + L-Glutamate (R10991, EC 2.6.1.42). Catalysed by branched-chain amino acid aminotransferase: bcat1 (111846502), 111836832.
  (S)-2-Aminobutanoate => gamma-L-Glutamyl-L-2-aminobutyrate. ATP + L-Glutamate + (S)-2-Aminobutanoate <=> ADP + Orthophosphate + gamma-L-Glutamyl-L-2-aminobutyrate (R10993, EC 6.3.2.2). Catalysed by glutamate---cysteine ligase catalytic subunit: gclc (111852815); glutamate---cysteine ligase regulatory subunit: gclm (111848952).
  gamma-L-Glutamyl-L-2-aminobutyrate => Ophthalmate. ATP + gamma-L-Glutamyl-L-2-aminobutyrate + Glycine <=> ADP + Orthophosphate + Ophthalmate (R10994, EC 6.3.2.3). Catalysed by glutathione synthase: gss (111837007).
  2-Oxobutanoate <=> (S)-2-Aminobutanoate. L-Alanine + 2-Oxobutanoate <=> Pyruvate + (S)-2-Aminobutanoate (R10992, EC 2.6.1.44). Catalysed by alanine-glyoxylate transaminase / (R)-3-amino-2-methylpropionate-pyruvate transaminase: agxt2 (111852579).
  L-Cysteine <=> Pyruvate. L-Cysteine + H2O <=> Hydrogen sulfide + Pyruvate + Ammonia (R00782, EC 4.4.1.1, 4.4.1.13). Catalysed by kynurenine---oxoglutarate transaminase / cysteine-S-conjugate beta-lyase / glutamine---phenylpyruvate transaminase: kyat1, kyat3; cystathionine gamma-lyase: cth.
  L-Cysteine => 3-Sulfino-L-alanine. L-Cysteine + Oxygen <=> 3-Sulfino-L-alanine (R00893, EC 1.13.11.20). Catalysed by cysteine dioxygenase: cdo1 (111856510).
  3-Sulfino-L-alanine => 3-Sulfinylpyruvate. 3-Sulfino-L-alanine + 2-Oxoglutarate <=> 3-Sulfinylpyruvate + L-Glutamate (R02619, EC 2.6.1.1). Catalysed by aspartate aminotransferase, cytoplasmic: got1l1 (111838409), got1 (111848455); aspartate aminotransferase, mitochondrial: 111851950, 111847714.
  Mercaptopyruvate => 3-Mercaptolactate. 3-Mercaptolactate + NAD+ <=> Mercaptopyruvate + NADH + H+ (R03104, EC 1.1.1.27). Catalysed by L-lactate dehydrogenase: ldhba (111846527), 111840696, 111856718, ldha (111859525).
  Mercaptopyruvate => Pyruvate. Mercaptopyruvate + Thioredoxin <=> Hydrogen sulfide + Pyruvate + Thioredoxin disulfide (R03105, EC 2.8.1.2). Catalysed by thiosulfate/3-mercaptopyruvate sulfurtransferase: mpst (111835970), 111845204.
  L-Cysteine <=> Mercaptopyruvate. L-Cysteine + 2-Oxoglutarate <=> Mercaptopyruvate + Glutamate (R00896, EC 2.6.1.1). Catalysed by aspartate aminotransferase, cytoplasmic: got1l1, got1; aspartate aminotransferase, mitochondrial: 111851950, 111847714.
  L-Cysteate <=> 3-Sulfopyruvate. L-Cysteate + 2-Oxoglutarate <=> 3-Sulfopyruvate + L-Glutamate (R02433, EC 2.6.1.1). Catalysed by aspartate aminotransferase, cytoplasmic: got1l1, got1; aspartate aminotransferase, mitochondrial: 111851950, 111847714.
  L-Cystine => Thiocysteine. L-Cystine + H2O <=> Pyruvate + Ammonia + Thiocysteine (R02408, EC 4.4.1.1, 4.4.1.13). Catalysed by kynurenine---oxoglutarate transaminase / cysteine-S-conjugate beta-lyase / glutamine---phenylpyruvate transaminase: kyat1, kyat3; cystathionine gamma-lyase: cth.
  L-Serine => Dehydroalanine. L-Serine <=> Dehydroalanine + H2O (R00590, EC 4.3.1.17). Catalysed by L-serine/L-threonine ammonia-lyase: sdsl (111851024), sds (111850569).
  O-Phospho-L-serine <=> 3-Phosphonooxypyruvate. O-Phospho-L-serine + 2-Oxoglutarate <=> 3-Phosphonooxypyruvate + L-Glutamate (R04173, EC 2.6.1.52). Catalysed by phosphoserine aminotransferase: psat1 (111839284).
  3-Phosphonooxypyruvate <=> 3-Phospho-D-glycerate. 3-Phospho-D-glycerate + NAD+ <=> 3-Phosphonooxypyruvate + NADH + H+ (R01513, EC 1.1.1.95). Catalysed by D-3-phosphoglycerate dehydrogenase / 2-oxoglutarate reductase: phgdh (111840833).
  (2R)-3-Sulfolactate <=> 3-Sulfopyruvate. (2R)-3-Sulfolactate + NAD+ <=> 3-Sulfopyruvate + NADH + H+ (R07136, EC 1.1.1.37). Catalysed by malate dehydrogenase: 111850773, mdh1ab (111859371); malate dehydrogenase: 111844697, mdh2 (111847838).

[Compounds on the reference map, across all species]
S-Adenosyl-L-methionine; S-Adenosyl-L-homocysteine; Pyruvate; L-Alanine; L-Aspartate; Glutathione; Sulfate; L-Serine; L-Methionine; Sulfite; L-Cysteine; 2-Oxobutanoate; L-Homocysteine; 5'-Methylthioadenosine; 3-Phospho-D-glycerate; L-Homoserine; Hydrogen sulfide; Methanethiol; L-Aspartate 4-semialdehyde; L-Cystine; L-Cysteate; 3-Sulfino-L-alanine; D-Cysteine; Mercaptopyruvate; O-Acetyl-L-serine; O-Phospho-L-serine; O-Acetyl-L-homoserine; O-Phospho-L-homoserine; O-Succinyl-L-homoserine; S-Adenosylmethioninamine; 4-Methylthio-2-oxobutanoic acid; 1-Aminocyclopropane-1-carboxylate; L-Homocystine; Thiocysteine; Dehydroalanine; L-Cystathionine; (S)-2-Aminobutanoate; L-Methionine S-oxide; 4-Phospho-L-aspartate; 5-Methylthio-D-ribose; N-Formylmethionine; 3-Phosphonooxypyruvate; S-Inosyl-L-homocysteine; S-Ribosyl-L-homocysteine; S-Methyl-5-thio-D-ribose 1-phosphate; S-Methyl-5-thio-D-ribulose 1-phosphate; Nicotianamine; Aminoacyl-L-methionine; S-Glutathionyl-L-cysteine; 3-Sulfinylpyruvate; 3-Sulfopyruvate; 3-Mercaptolactate; S-Sulfo-L-cysteine; Ethylene; 3-(Methylthio)propanoate; Sulfur dioxide; 1-Deoxy-D-xylulose 5-phosphate; HSO3-; (S)-3-Sulfolactate; (2R)-3-Sulfolactate; 1,2-Dihydroxy-5-(methylthio)pent-1-en-3-one; 2,3-Diketo-5-methylthiopentyl-1-phosphate; 2-Hydroxy-3-keto-5-methylthiopentenyl-1-phosphate; N-Acyl-L-homoserine lactone; 5'-S-Methyl-5'-thioinosine; gamma-L-Glutamyl-L-2-aminobutyrate; Ophthalmate; S-Methyl-1-thio-D-xylulose 5-phosphate

[Modules complete in this genome]
  Methionine degradation (M00035)
  Cysteine biosynthesis, homocysteine + serine => cysteine (M00338)

[Related pathways]
  Glycolysis / Gluconeogenesis; Alanine, aspartate and glutamate metabolism; Glycine, serine and threonine metabolism; Valine, leucine and isoleucine biosynthesis; Taurine and hypotaurine metabolism; Glutathione metabolism; Pyruvate metabolism; Propanoate metabolism; Pantothenate and CoA biosynthesis; Terpenoid backbone biosynthesis; Sulfur metabolism
